PSRC1: predicted functional interactions
Reactome functional interaction network. Organism: Homo sapiens.

- PSRC1 has a predicted functional interaction (classifier score) with AURKA (0.93), BIRC5 (0.88), CCNB2 (0.88), CDCA3 (0.93), CDCA5 (0.89), CDCA8 (0.92), CDK1 (0.91), CENPA (0.90), KIF22 (0.92), KIF2C (0.92), KIFC1 (0.91), MAPRE3 (0.97), PLK1 (0.92), SPC25 (0.90), TPX2 (0.88).